One subsystem of EMBL GEMs Sphaerochaeta globosa str Buddy, a genome-scale metabolic model of Sphaerochaeta globosa str Buddy: 82 reactions and 41 genes.
The model file names no subsystems; reactions are grouped by the subsystem or pathway that their identifiers have in BiGG, VMH, KEGG or MetaCyc, so a group may be only a fragment of its pathway.

1. 2-Acyl-sn-glycero-3-phosphatidate (n-C12:0) transporter via facilitated diffusion (periplasm)
   2-dodecanoyl-sn-glycerol 3-phosphate [periplasm] → 2-dodecanoyl-sn-glycerol 3-phosphate [cytosol]

2. 2-Acyl-sn-glycero-3-phosphatidate (n-C14:1) transporter via facilitated diffusion (periplasm)
   2-tetradec-7-enoyl-sn-glycerol 3-phosphate [periplasm] → 2-tetradec-7-enoyl-sn-glycerol 3-phosphate [cytosol]

3. 2-Acyl-sn-glycero-3-phosphatidate (n-C16:1) transporter via facilitated diffusion (periplasm)
   2-hexadec-9-enoyl-sn-glycerol 3-phosphate [periplasm] → 2-hexadec-9-enoyl-sn-glycerol 3-phosphate [cytosol]

4. 2-Acyl-sn-glycero-3-phosphoethanolamine (n-C12:0) transporter via facilitated diffusion (periplasm)
   2-Acyl-sn-glycero-3-phosphoethanolamine (n-C12:0) [periplasm] → 2-Acyl-sn-glycero-3-phosphoethanolamine (n-C12:0) [cytosol]

5. 2-Acyl-sn-glycero-3-phosphoethanolamine (n-C14:0) transporter via facilitated diffusion (periplasm)
   2-Acyl-sn-glycero-3-phosphoethanolamine (n-C14:0) [periplasm] → 2-Acyl-sn-glycero-3-phosphoethanolamine (n-C14:0) [cytosol]

6. 2-Acyl-sn-glycero-3-phosphoethanolamine (n-C14:1) transporter via facilitated diffusion (periplasm)
   2-Acyl-sn-glycero-3-phosphoethanolamine (n-C14:1) [periplasm] → 2-Acyl-sn-glycero-3-phosphoethanolamine (n-C14:1) [cytosol]

7. 2-Acyl-sn-glycero-3-phosphoethanolamine (n-C16:0) transporter via facilitated diffusion (periplasm)
   2-Acyl-sn-glycero-3-phosphoethanolamine (n-C16:0) [periplasm] → 2-Acyl-sn-glycero-3-phosphoethanolamine (n-C16:0) [cytosol]

8. 2-Acyl-sn-glycero-3-phosphoethanolamine (n-C16:1) transporter via facilitated diffusion (periplasm)
   2-Acyl-sn-glycero-3-phosphoethanolamine (n-C16:1) [periplasm] → 2-Acyl-sn-glycero-3-phosphoethanolamine (n-C16:1) [cytosol]

9. 2-Acyl-sn-glycero-3-phosphoethanolamine (n-C18:0) transporter via facilitated diffusion (periplasm)
   2-Acyl-sn-glycero-3-phosphoethanolamine (n-C18:0) [periplasm] → 2-Acyl-sn-glycero-3-phosphoethanolamine (n-C18:0) [cytosol]

10. 2-Acyl-sn-glycero-3-phosphoethanolamine (n-C18:1) transporter via facilitated diffusion (periplasm)
   2-Acyl-sn-glycero-3-phosphoethanolamine (n-C18:1) [periplasm] → 2-Acyl-sn-glycero-3-phosphoethanolamine (n-C18:1) [cytosol]

11. 2-Acyl-sn-glycero-3-phosphoglycerol (n-C14:0) transporter via facilitated diffusion (periplasm)
   2-Acyl-sn-glycero-3-phosphoglycerol (n-C14:0) [periplasm] → 2-Acyl-sn-glycero-3-phosphoglycerol (n-C14:0) [cytosol]

12. 2-Acyl-sn-glycero-3-phosphoglycerol (n-C14:1) transporter via facilitated diffusion (periplasm)
   2-Acyl-sn-glycero-3-phosphoglycerol (n-C14:1) [periplasm] → 2-Acyl-sn-glycero-3-phosphoglycerol (n-C14:1) [cytosol]

13. 2-Acyl-sn-glycero-3-phosphoglycerol (n-C16:0) transporter via facilitated diffusion (periplasm)
   2-Acyl-sn-glycero-3-phosphoglycerol (n-C16:0) [periplasm] → 2-Acyl-sn-glycero-3-phosphoglycerol (n-C16:0) [cytosol]

14. 2-Acyl-sn-glycero-3-phosphoglycerol (n-C16:1) transporter via facilitated diffusion (periplasm)
   2-Acyl-sn-glycero-3-phosphoglycerol (n-C16:1) [periplasm] → 2-Acyl-sn-glycero-3-phosphoglycerol (n-C16:1) [cytosol]

15. 2-Acyl-sn-glycero-3-phosphoglycerol (n-C18:0) transporter via facilitated diffusion (periplasm)
   2-Acyl-sn-glycero-3-phosphoglycerol (n-C18:0) [periplasm] → 2-Acyl-sn-glycero-3-phosphoglycerol (n-C18:0) [cytosol]

16. 2-Acyl-sn-glycero-3-phosphoglycerol (n-C18:1) transporter via facilitated diffusion (periplasm)
   2-Acyl-sn-glycero-3-phosphoglycerol (n-C18:1) [periplasm] → 2-Acyl-sn-glycero-3-phosphoglycerol (n-C18:1) [cytosol]

17. 4 hydroxyphenylacetate transport in via proton symport periplasm
   H+ [periplasm] + 4-Hydroxyphenylacetate [periplasm] → H+ [cytosol] + 4-Hydroxyphenylacetate [cytosol]
   Genes: WP_081454595.1

18. Adenine transport via proton symport (reversible) (periplasm)
   Adenine [periplasm] + H+ [periplasm] ⇌ Adenine [cytosol] + H+ [cytosol]
   Genes: WP_013607480.1

19. Cellobiose transport via PEPPyr PTS
   Phosphoenolpyruvate [cytosol] + Cellobiose [extracellular space] → Pyruvate [cytosol] + 6pgg c [cytosol]

20. Chitobiose transport via PEP:Pyr PTS (periplasm)
   Phosphoenolpyruvate [cytosol] + N,N'-diacetylchitobiose [periplasm] → Diacetylchitobiose-6-phosphate [cytosol] + Pyruvate [cytosol]
   Genes: WP_013608471.1

21. CO2 transporter via diffusion (periplasm)
   CO2 [periplasm] ⇌ CO2 [cytosol]
   Genes: none (spontaneous)

22. D-alanine transport in via proton symport (periplasm)
   D-Alanine [periplasm] + H+ [periplasm] → D-Alanine [cytosol] + H+ [cytosol]

23. D-arabinose transport via proton antiport (periplasm)
   H+ [periplasm] + D Arabinose [cytosol] → H+ [cytosol] + D Arabinose [periplasm]
   Genes: WP_013607884.1

24. 2-dehydro-3-deoxy-D-gluconate transport via proton symport, reversible (periplasm)
   2-Dehydro-3-deoxy-D-gluconate [periplasm] + H+ [periplasm] ⇌ 2-Dehydro-3-deoxy-D-gluconate [cytosol] + H+ [cytosol]
   Genes: WP_013607303.1

25. D-galactose transport via ABC system (periplasm), EC 3.6.3.17
   ATP [cytosol] + H2O [cytosol] + D-Galactose [periplasm] → ADP [cytosol] + D-Galactose [cytosol] + H+ [cytosol] + Phosphate [cytosol]
   Genes: (WP_013605766.1 and WP_013605767.1 and WP_013607887.1) or (WP_013606607.1 and WP_013608101.1 and WP_013608106.1) or (WP_013608101.1 and WP_013608102.1 and WP_013608103.1 and WP_013608106.1)

26. D-galactarte transport via proton symport, reversible (periplasm)
   D-Galactarate [periplasm] + H+ [periplasm] ⇌ D-Galactarate [cytosol] + H+ [cytosol]
   Genes: WP_013605778.1

27. D-glucose transport via ABC system (periplasm), EC 3.6.3.17
   ATP [cytosol] + H2O [cytosol] + D-Glucose [periplasm] → ADP [cytosol] + D-Glucose [cytosol] + H+ [cytosol] + Phosphate [cytosol]
   Genes: WP_013605766.1 and WP_013605767.1 and WP_013607887.1

28. D-gluconate transport via proton symport, reversible (periplasm)
   D-Gluconate [periplasm] + H+ [periplasm] ⇌ D-Gluconate [cytosol] + H+ [cytosol]
   Genes: WP_013607841.1

29. Glycerol transport via channel (periplasm)
   Glycerol [cytosol] ⇌ Glycerol [periplasm]
   Genes: none (spontaneous)

30. Guanine transport in via proton symport (periplasm)
   Guanine [periplasm] + H+ [periplasm] → Guanine [cytosol] + H+ [cytosol]
   Genes: WP_013607480.1

31. H2O transport via diffusion (periplasm)
   H2O [periplasm] ⇌ H2O [cytosol]
   Genes: none (spontaneous)

32. Hexanoate transport via proton symport, reversible (periplasm)
   H+ [periplasm] + Hexanoate (n-C6:0) [periplasm] ⇌ H+ [cytosol] + Hexanoate (n-C6:0) [cytosol]

33. L-histidine transport via ABC system (periplasm), EC 3.6.3.21
   ATP [cytosol] + H2O [cytosol] + L-Histidine [periplasm] → ADP [cytosol] + H+ [cytosol] + L-Histidine [cytosol] + Phosphate [cytosol]
   Genes: WP_013608390.1 and WP_013608391.1

34. L-histidine reversible transport via proton symport (periplasm)
   H+ [periplasm] + L-Histidine [periplasm] ⇌ H+ [cytosol] + L-Histidine [cytosol]

35. Hypoxanthine transport in via proton symport (periplasm)
   H+ [periplasm] + Hypoxanthine [periplasm] → H+ [cytosol] + Hypoxanthine [cytosol]
   Genes: WP_013607480.1

36. L-isoleucine transport via ABC system (periplasm)
   ATP [cytosol] + H2O [cytosol] + L-Isoleucine [periplasm] → ADP [cytosol] + H+ [cytosol] + L-Isoleucine [cytosol] + Phosphate [cytosol]
   Genes: (WP_013607772.1 and WP_013607773.1 and WP_013607774.1 and WP_013607852.1 and WP_013607853.1) or (WP_013607772.1 and WP_013607774.1 and WP_013607852.1 and WP_013607853.1 and WP_013607855.1)

37. L-isoleucine reversible transport via proton symport (periplasm)
   H+ [periplasm] + L-Isoleucine [periplasm] ⇌ H+ [cytosol] + L-Isoleucine [cytosol]

38. KDO(2)-lipid IV A transport via ABC system (periplasm)
   ATP [cytosol] + H2O [cytosol] + KDO(2)-lipid IV(A) [cytosol] → ADP [cytosol] + H+ [cytosol] + Phosphate [cytosol] + KDO(2)-lipid IV(A) [periplasm]
   Genes: WP_013606519.1

39. L-leucine transport via ABC system (periplasm)
   ATP [cytosol] + H2O [cytosol] + L-Leucine [periplasm] → ADP [cytosol] + H+ [cytosol] + L-Leucine [cytosol] + Phosphate [cytosol]
   Genes: (WP_013607772.1 and WP_013607852.1 and WP_013607853.1 and WP_013607855.1) or (WP_013607772.1 and WP_013607773.1 and WP_013607774.1 and WP_013607852.1 and WP_013607853.1) or (WP_013607772.1 and WP_013607774.1 and WP_013607852.1 and WP_013607853.1 and WP_013607855.1)

40. Lipoate transport via proton symport (periplasm)
   H+ [periplasm] + Lipoate [periplasm] → H+ [cytosol] + Lipoate [cytosol]

41. L-Lyxose transport via proton symport (periplasm)
   H+ [periplasm] + L-Lyxose [periplasm] → H+ [cytosol] + L-Lyxose [cytosol]

42. Phosphatidate transport via ABC system (n-C12:0, periplasm)
   ATP [cytosol] + H2O [cytosol] + 1,2-didodecanoyl-sn-glycerol 3-phosphate [cytosol] → ADP [cytosol] + H+ [cytosol] + Phosphate [cytosol] + 1,2-didodecanoyl-sn-glycerol 3-phosphate [periplasm]
   Genes: WP_013606519.1

43. Phosphatidate transport via ABC system (n-C14:1, periplasm)
   ATP [cytosol] + H2O [cytosol] + 1,2-ditetradec-7-enoyl-sn-glycerol 3-phosphate [cytosol] → ADP [cytosol] + H+ [cytosol] + Phosphate [cytosol] + 1,2-ditetradec-7-enoyl-sn-glycerol 3-phosphate [periplasm]
   Genes: WP_013606519.1

44. Phosphatidylethanolamine transport via ABC system (n-C12:0, periplasm)
   ATP [cytosol] + H2O [cytosol] + Phosphatidylethanolamine (didodecanoyl, n-C12:0) [cytosol] → ADP [cytosol] + H+ [cytosol] + Phosphate [cytosol] + Phosphatidylethanolamine (didodecanoyl, n-C12:0) [periplasm]
   Genes: WP_013606519.1

45. Phosphatidylethanolamine transport via ABC system (n-C14:0, periplasm)
   ATP [cytosol] + H2O [cytosol] + Phosphatidylethanolamine (ditetradecanoyl, n-C14:0) [cytosol] → ADP [cytosol] + H+ [cytosol] + Phosphate [cytosol] + Phosphatidylethanolamine (ditetradecanoyl, n-C14:0) [periplasm]
   Genes: WP_013606519.1

46. Phosphatidylethanolamine transport via ABC system (n-C14:1, periplasm)
   ATP [cytosol] + H2O [cytosol] + Phosphatidylethanolamine (ditetradec-7-enoyl, n-C14:1) [cytosol] → ADP [cytosol] + H+ [cytosol] + Phosphate [cytosol] + Phosphatidylethanolamine (ditetradec-7-enoyl, n-C14:1) [periplasm]
   Genes: WP_013606519.1

47. Phosphatidylethanolamine transport via ABC system (n-C16:0, periplasm)
   ATP [cytosol] + H2O [cytosol] + Phosphatidylethanolamine (dihexadecanoyl, n-C16:0) [cytosol] → ADP [cytosol] + H+ [cytosol] + Phosphate [cytosol] + Phosphatidylethanolamine (dihexadecanoyl, n-C16:0) [periplasm]
   Genes: WP_013606519.1

48. Phosphatidylethanolamine transport via ABC system (n-C16:1, periplasm)
   ATP [cytosol] + H2O [cytosol] + Phosphatidylethanolamine (dihexadec-9enoyl, n-C16:1) [cytosol] → ADP [cytosol] + H+ [cytosol] + Phosphate [cytosol] + Phosphatidylethanolamine (dihexadec-9enoyl, n-C16:1) [periplasm]
   Genes: WP_013606519.1

49. Phosphatidylethanolamine transport via ABC system (n-C18:0, periplasm)
   ATP [cytosol] + H2O [cytosol] + Phosphatidylethanolamine (dioctadecanoyl, n-C18:0) [cytosol] → ADP [cytosol] + H+ [cytosol] + Phosphate [cytosol] + Phosphatidylethanolamine (dioctadecanoyl, n-C18:0) [periplasm]
   Genes: WP_013606519.1

50. Phosphatidylethanolamine transport via ABC system (n-C18:1, periplasm)
   ATP [cytosol] + H2O [cytosol] + Phosphatidylethanolamine (dioctadec-11-enoyl, n-C18:1) [cytosol] → ADP [cytosol] + H+ [cytosol] + Phosphate [cytosol] + Phosphatidylethanolamine (dioctadec-11-enoyl, n-C18:1) [periplasm]
   Genes: WP_013606519.1

51. Phosphatidylglycerol transport via ABC system (n-C12:0, periplasm)
   ATP [cytosol] + H2O [cytosol] + Phosphatidylglycerol (didodecanoyl, n-C12:0) [cytosol] → ADP [cytosol] + H+ [cytosol] + Phosphate [cytosol] + Phosphatidylglycerol (didodecanoyl, n-C12:0) [periplasm]
   Genes: WP_013606519.1

52. Phosphatidylglycerol transport via ABC system (n-C14:0, periplasm)
   ATP [cytosol] + H2O [cytosol] + Phosphatidylglycerol (ditetradecanoyl, n-C14:0) [cytosol] → ADP [cytosol] + H+ [cytosol] + Phosphate [cytosol] + Phosphatidylglycerol (ditetradecanoyl, n-C14:0) [periplasm]
   Genes: WP_013606519.1

53. Phosphatidylglycerol transport via ABC system (n-C14:1, periplasm)
   ATP [cytosol] + H2O [cytosol] + Phosphatidylglycerol (ditetradec-7-enoyl, n-C14:1) [cytosol] → ADP [cytosol] + H+ [cytosol] + Phosphate [cytosol] + Phosphatidylglycerol (ditetradec-7-enoyl, n-C14:1) [periplasm]
   Genes: WP_013606519.1

54. Phosphatidylglycerol transport via ABC system (n-C16:0, periplasm)
   ATP [cytosol] + H2O [cytosol] + Phosphatidylglycerol (dihexadecanoyl, n-C16:0) [cytosol] → ADP [cytosol] + H+ [cytosol] + Phosphate [cytosol] + Phosphatidylglycerol (dihexadecanoyl, n-C16:0) [periplasm]
   Genes: WP_013606519.1

55. Phosphatidylglycerol transport via ABC system (n-C16:1, periplasm)
   ATP [cytosol] + H2O [cytosol] + Phosphatidylglycerol (dihexadec-9-enoyl, n-C16:1) [cytosol] → ADP [cytosol] + H+ [cytosol] + Phosphate [cytosol] + Phosphatidylglycerol (dihexadec-9-enoyl, n-C16:1) [periplasm]
   Genes: WP_013606519.1

56. Phosphatidylglycerol transport via ABC system (n-C18:0, periplasm)
   ATP [cytosol] + H2O [cytosol] + Phosphatidylglycerol (dioctadecanoyl, n-C18:0) [cytosol] → ADP [cytosol] + H+ [cytosol] + Phosphate [cytosol] + Phosphatidylglycerol (dioctadecanoyl, n-C18:0) [periplasm]
   Genes: WP_013606519.1

57. Phosphatidylglycerol transport via ABC system (n-C18:1, periplasm)
   ATP [cytosol] + H2O [cytosol] + Phosphatidylglycerol (dioctadec-11-enoyl, n-C18:1) [cytosol] → ADP [cytosol] + H+ [cytosol] + Phosphate [cytosol] + Phosphatidylglycerol (dioctadec-11-enoyl, n-C18:1) [periplasm]
   Genes: WP_013606519.1

58. Phosphatidylglycerophosphate transport via ABC system (n-C12:0, periplasm)
   ATP [cytosol] + H2O [cytosol] + Phosphatidylglycerophosphate (didodecanoyl, n-C12:0) [cytosol] → ADP [cytosol] + H+ [cytosol] + Phosphate [cytosol] + Phosphatidylglycerophosphate (didodecanoyl, n-C12:0) [periplasm]
   Genes: WP_013606519.1

59. Phosphatidylglycerophosphate transport via ABC system (n-C14:0, periplasm)
   ATP [cytosol] + H2O [cytosol] + Phosphatidylglycerophosphate (ditetradecanoyl, n-C14:0) [cytosol] → ADP [cytosol] + H+ [cytosol] + Phosphate [cytosol] + Phosphatidylglycerophosphate (ditetradecanoyl, n-C14:0) [periplasm]
   Genes: WP_013606519.1

60. Phosphatidylglycerophosphate transport via ABC system (n-C14:1, periplasm)
   ATP [cytosol] + H2O [cytosol] + Phosphatidylglycerophosphate (ditetradec-7-enoyl, n-C14:1) [cytosol] → ADP [cytosol] + H+ [cytosol] + Phosphate [cytosol] + Phosphatidylglycerophosphate (ditetradec-7-enoyl, n-C14:1) [periplasm]
   Genes: WP_013606519.1

61. Phosphatidylglycerophosphate transport via ABC system (n-C16:0, periplasm)
   ATP [cytosol] + H2O [cytosol] + Phosphatidylglycerophosphate (dihexadecanoyl, n-C16:0) [cytosol] → ADP [cytosol] + H+ [cytosol] + Phosphate [cytosol] + Phosphatidylglycerophosphate (dihexadecanoyl, n-C16:0) [periplasm]
   Genes: WP_013606519.1

62. Phosphatidylglycerophosphate transport via ABC system (n-C16:1, periplasm)
   ATP [cytosol] + H2O [cytosol] + Phosphatidylglycerophosphate (dihexadec-9-enoyl, n-C16:1) [cytosol] → ADP [cytosol] + H+ [cytosol] + Phosphate [cytosol] + Phosphatidylglycerophosphate (dihexadec-9-enoyl, n-C16:1) [periplasm]
   Genes: WP_013606519.1

63. Phosphatidylglycerophosphate transport via ABC system (n-C18:0, periplasm)
   ATP [cytosol] + H2O [cytosol] + Phosphatidylglycerophosphate (dioctadecanoyl, n-C18:0) [cytosol] → ADP [cytosol] + H+ [cytosol] + Phosphate [cytosol] + Phosphatidylglycerophosphate (dioctadecanoyl, n-C18:0) [periplasm]
   Genes: WP_013606519.1

64. Phosphatidylglycerophosphate transport via ABC system (n-C18:1, periplasm)
   ATP [cytosol] + H2O [cytosol] + Phosphatidylglycerophosphate (dioctadec-11-enoyl, n-C18:1) [cytosol] → ADP [cytosol] + H+ [cytosol] + Phosphate [cytosol] + Phosphatidylglycerophosphate (dioctadec-11-enoyl, n-C18:1) [periplasm]
   Genes: WP_013606519.1

65. Phosphate transport in via three Na+ symporter (periplasm)
   3 Sodium [periplasm] + Phosphate [periplasm] → 3 Sodium [cytosol] + Phosphate [cytosol]
   Genes: WP_013607699.1

66. Inorganic diphosphatase (one proton translocation) (periplasm), EC 3.6.1.1
   H2O [cytosol] + Diphosphate [cytosol] → 2 Phosphate [cytosol] + H+ [periplasm]
   Genes: WP_013607875.1

67. Na+/Propionate symporter (periplasm)
   Sodium [periplasm] + Propionate (n-C3:0) [periplasm] → Sodium [cytosol] + Propionate (n-C3:0) [cytosol]
   Genes: WP_013607404.1

68. Na+/Proline-L symporter (periplasm)
   Sodium [periplasm] + L-Proline [periplasm] → Sodium [cytosol] + L-Proline [cytosol]
   Genes: WP_013607404.1

69. Putrescine transport via ABC system (periplasm), EC 3.6.3.31
   ATP [cytosol] + H2O [cytosol] + Putrescine [periplasm] → ADP [cytosol] + H+ [cytosol] + Phosphate [cytosol] + Putrescine [cytosol]
   Genes: WP_013606212.1

70. D-ribose transport via ABC system (periplasm), EC 3.6.3.17
   ATP [cytosol] + H2O [cytosol] + D-Ribose [periplasm] → ADP [cytosol] + H+ [cytosol] + Phosphate [cytosol] + D-Ribose [cytosol]
   Genes: WP_041381291.1 or (WP_013605774.1 and WP_013606696.1 and WP_013607681.1) or (WP_013606607.1 and WP_013608101.1 and WP_013608106.1) or (WP_013606696.1 and WP_013607681.1 and WP_013607900.1) or (WP_013608101.1 and WP_013608102.1 and WP_013608106.1) or (WP_013608101.1 and WP_013608102.1 and WP_013608103.1 and WP_013608106.1)

71. L-threonine transport via ABC system (periplasm)
   ATP [cytosol] + H2O [cytosol] + L-Threonine [periplasm] → ADP [cytosol] + H+ [cytosol] + Phosphate [cytosol] + L-Threonine [cytosol]
   Genes: (WP_013607772.1 and WP_013607773.1 and WP_013607774.1 and WP_013607852.1 and WP_013607853.1) or (WP_013607772.1 and WP_013607774.1 and WP_013607852.1 and WP_013607853.1 and WP_013607855.1)

72. L-threonine reversible transport via proton symport (periplasm)
   H+ [periplasm] + L-Threonine [periplasm] ⇌ H+ [cytosol] + L-Threonine [cytosol]

73. L-valine transport via ABC system (periplasm)
   ATP [cytosol] + H2O [cytosol] + L-Valine [periplasm] → ADP [cytosol] + H+ [cytosol] + Phosphate [cytosol] + L-Valine [cytosol]
   Genes: (WP_013607772.1 and WP_013607773.1 and WP_013607774.1 and WP_013607852.1 and WP_013607853.1) or (WP_013607772.1 and WP_013607774.1 and WP_013607852.1 and WP_013607853.1 and WP_013607855.1)

74. L-valine reversible transport via proton symport (periplasm)
   H+ [periplasm] + L-Valine [periplasm] ⇌ H+ [cytosol] + L-Valine [cytosol]

75. L-arginine transport via ABC system (periplasm), EC 3.6.3.21
   ATP [cytosol] + H2O [cytosol] + L-Arginine [periplasm] → ADP [cytosol] + L-Arginine [cytosol] + H+ [cytosol] + Phosphate [cytosol]
   Genes: WP_013608390.1 and WP_013608391.1

76. L-arginine transport out via proton antiport (cytoplasm to periplasm)
   L-Arginine [cytosol] + H+ [periplasm] → H+ [cytosol] + L-Arginine [periplasm]
   Genes: WP_013606430.1

77. L-cysteine uptake via ABC system (periplasm), EC 3.6.3.21
   ATP [cytosol] + H2O [cytosol] + L-Cysteine [periplasm] → ADP [cytosol] + L-Cysteine [cytosol] + H+ [cytosol] + Phosphate [cytosol]
   Genes: WP_013606616.1 and WP_013606617.1 and WP_013606864.1

78. L-cysteine export via facilitated transport
   L-Cysteine [cytosol] → L-Cysteine [periplasm]
   Genes: WP_013606752.1 or WP_013608561.1

79. L-lysine transport via ABC system (periplasm), EC 3.6.3.21
   ATP [cytosol] + H2O [cytosol] + L-Lysine [periplasm] → ADP [cytosol] + H+ [cytosol] + L-Lysine [cytosol] + Phosphate [cytosol]
   Genes: WP_013608390.1 and WP_013608391.1

80. L-lysine transport out via proton antiport (cytoplasm to periplasm)
   L-Lysine [cytosol] + H+ [periplasm] → H+ [cytosol] + L-Lysine [periplasm]
   Genes: WP_013606430.1

81. Melibiose transport in via symport (periplasm)
   H+ [periplasm] + Melibiose [periplasm] → H+ [cytosol] + Melibiose [cytosol]
   Genes: WP_013607370.1 or WP_013608531.1

82. Melibiose transport in via antiport (periplasm)
   Melibiose [cytosol] + H+ [periplasm] → H+ [cytosol] + Melibiose [periplasm]

Subsystem: Transport, Inner Membrane